Organism: Rattus norvegicus (translated from human by orthology)
Evidence: text mining, prediction, high-throughput screens or automatic expansion of pathway diagrams; not curated as such by hand

Text-mined or predicted regulation:
- Phosphorylation at Ser56 by Cdk2 [KEA; PMID 17570479]; Gsk3b [KEA; PMID 17570479]; D4A5V8 [KEA; PMID 17570479]; Rps6ka3 [KEA; PMID 17570479]

Target: Psma5
Identifier: P34064
Protein name: Proteasome subunit alpha type-5